Clusters of the STRING functional association network
Organism: Streptomyces seoulensis

Mixed, incl. Choline/ethanolamine kinase, and Transmembrane region of lysyl-tRNA synthetase: GCA_000725795_01041, D0Z67_07735, D0Z67_00865, D0Z67_00860, lysS
Mixed, incl. His-Me finger superfamily, and Cobaltochelatase activity: D0Z67_10140, D0Z67_10145, D0Z67_10160, D0Z67_10165, D0Z67_10170
Mostly uncharacterized, incl. Flotillin family, and ABC-2 transporter-like: D0Z67_13710, D0Z67_27305, D0Z67_27310, D0Z67_28745, D0Z67_01975, D0Z67_17895, D0Z67_17890, D0Z67_17885, trpS, D0Z67_17870, D0Z67_17865, D0Z67_17860, D0Z67_02895, D0Z67_02900, D0Z67_02905, D0Z67_02950, D0Z67_02955, D0Z67_02960, D0Z67_02965, D0Z67_26665, D0Z67_26670, D0Z67_26770, D0Z67_10605, D0Z67_10610, D0Z67_10650, D0Z67_10655, D0Z67_10660, D0Z67_10665, D0Z67_06720, D0Z67_06725, D0Z67_06730, D0Z67_21770, D0Z67_16785, D0Z67_16530, D0Z67_16525, D0Z67_23845, D0Z67_02745, D0Z67_02750
Mostly uncharacterized, incl. ABC-2 transporter-like, and DNA glycosylase AlkZ-like: D0Z67_13710, D0Z67_27305, D0Z67_27310, D0Z67_28745, D0Z67_01975, D0Z67_02895, D0Z67_02900, D0Z67_02905, D0Z67_26770, D0Z67_10605, D0Z67_10610, D0Z67_10650, D0Z67_10655, D0Z67_10660, D0Z67_10665, D0Z67_06720, D0Z67_06725, D0Z67_06730, D0Z67_21770, D0Z67_23845, D0Z67_02745, D0Z67_02750
Mostly uncharacterized, incl. DNA glycosylase AlkZ-like, and Haem oxygenase-like, multi-helical: D0Z67_13710, D0Z67_27305, D0Z67_27310, D0Z67_28745, D0Z67_02895, D0Z67_02900, D0Z67_02905, D0Z67_26770, D0Z67_21770, D0Z67_02745, D0Z67_02750
Mixed, incl. DNA glycosylase AlkZ-like, and Haem oxygenase-like, multi-helical: D0Z67_28745, D0Z67_02895, D0Z67_02900, D0Z67_02905, D0Z67_21770
DNA polymerase complex: D0Z67_14620, dnaX, holA, D0Z67_16000, D0Z67_07140
Mixed, incl. EamA domain, and Transcription cis-regulatory region binding: D0Z67_27305, D0Z67_27310, D0Z67_26770, D0Z67_02745, D0Z67_02750
Mixed, incl. ABC-2 transporter-like, and Cell wall-active antibiotics response LiaF-like, C-terminal: D0Z67_10605, D0Z67_10610, D0Z67_10650, D0Z67_10655, D0Z67_10660, D0Z67_10665
Mixed, incl. Flotillin family, and Polyketide cyclase/dehydrase: D0Z67_17895, D0Z67_17890, D0Z67_17885, trpS, D0Z67_17870, D0Z67_17865, D0Z67_17860, D0Z67_02950, D0Z67_02955, D0Z67_02960, D0Z67_02965, D0Z67_26665, D0Z67_26670, D0Z67_16785, D0Z67_16530, D0Z67_16525
Mixed, incl. Flotillin family, and NfeD-like, C-terminal domain: D0Z67_02950, D0Z67_02955, D0Z67_02960, D0Z67_02965, D0Z67_26665, D0Z67_26670
Mixed, incl. Aminoacyl-tRNA synthetase, class Ic, and Cyclic phosphodiesterase: D0Z67_17885, trpS, D0Z67_17870, D0Z67_17865, D0Z67_17860
Mostly uncharacterized, incl. Carbonate dehydratase activity, and SNARE associated Golgi protein: D0Z67_27750, D0Z67_27755, D0Z67_28435, D0Z67_28440, D0Z67_08400, D0Z67_08390, D0Z67_08385, D0Z67_08380, D0Z67_08200, D0Z67_08195, D0Z67_07295, D0Z67_12750, D0Z67_12745, D0Z67_12740, D0Z67_12735, D0Z67_12730, D0Z67_12725, thpR, D0Z67_18310, D0Z67_19820, D0Z67_19825, D0Z67_25490, D0Z67_25410, D0Z67_25405, D0Z67_25400, D0Z67_25085, D0Z67_23025, D0Z67_23030, D0Z67_23035, D0Z67_23040, D0Z67_23045, D0Z67_23055, D0Z67_23060, D0Z67_23065, D0Z67_23080, D0Z67_03500, D0Z67_06410, D0Z67_06405, D0Z67_15895, D0Z67_16070, D0Z67_16075, D0Z67_16080, D0Z67_16085, D0Z67_16090, D0Z67_00340, D0Z67_00330, D0Z67_00325, D0Z67_00320, D0Z67_00315, proP-3, D0Z67_21395, D0Z67_24185, D0Z67_24190, D0Z67_24195, D0Z67_24200, D0Z67_24205
Mostly uncharacterized, incl. Carbonate dehydratase activity, and DoxX: D0Z67_27750, D0Z67_27755, D0Z67_28435, D0Z67_28440, D0Z67_08200, D0Z67_08195, D0Z67_07295, D0Z67_12750, D0Z67_12745, D0Z67_12740, D0Z67_12735, D0Z67_12730, D0Z67_12725, thpR, D0Z67_18310, D0Z67_19820, D0Z67_19825, D0Z67_25410, D0Z67_25405, D0Z67_25400, D0Z67_23025, D0Z67_23030, D0Z67_23035, D0Z67_23040, D0Z67_23045, D0Z67_23055, D0Z67_23060, D0Z67_23065, D0Z67_23080, D0Z67_03500, D0Z67_06410, D0Z67_06405, D0Z67_15895, D0Z67_21395
Mixed, incl. Carbonate dehydratase activity, and DoxX: D0Z67_28435, D0Z67_28440, D0Z67_08200, D0Z67_08195, D0Z67_07295, D0Z67_18310, D0Z67_25410, D0Z67_25405, D0Z67_25400, D0Z67_23025, D0Z67_23030, D0Z67_23035, D0Z67_23040, D0Z67_23045, D0Z67_23055, D0Z67_23060, D0Z67_23065, D0Z67_23080, D0Z67_03500, D0Z67_06410, D0Z67_06405, D0Z67_15895, D0Z67_21395
Mixed, incl. Carbonate dehydratase activity, and SLC26A/SulP transporter: D0Z67_07295, D0Z67_23025, D0Z67_23030, D0Z67_23035, D0Z67_23040, D0Z67_23045, D0Z67_23055, D0Z67_23060, D0Z67_23065, D0Z67_23080, D0Z67_03500, D0Z67_15895, D0Z67_21395
Carbonate dehydratase activity, and SLC26A/SulP transporter: D0Z67_07295, D0Z67_23055, D0Z67_23060, D0Z67_23065, D0Z67_23080, D0Z67_03500, D0Z67_15895, D0Z67_21395
Mixed, incl. aminoacyl-tRNA hydrolase activity, and Peptidase S33 tripeptidyl aminopeptidase-like, C-terminal: D0Z67_23025, D0Z67_23030, D0Z67_23035, D0Z67_23040, D0Z67_23045
Mixed, incl. DoxX, and Capsule organization: D0Z67_28435, D0Z67_28440, D0Z67_08200, D0Z67_08195, D0Z67_25410, D0Z67_25405, D0Z67_25400
Mixed, incl. Ribbon-helix-helix, and RNA ligase activity: D0Z67_12750, D0Z67_12745, D0Z67_12740, D0Z67_12735, D0Z67_12730, D0Z67_12725, thpR
Mixed, incl. SNARE associated Golgi protein, and OsmC/Ohr family: D0Z67_08400, D0Z67_08390, D0Z67_08385, D0Z67_08380, D0Z67_25490, D0Z67_25085, D0Z67_16070, D0Z67_16075, D0Z67_16080, D0Z67_16085, D0Z67_16090, D0Z67_00340, D0Z67_00330, D0Z67_00325, D0Z67_00320, D0Z67_00315, proP-3, D0Z67_24185, D0Z67_24190, D0Z67_24195, D0Z67_24200, D0Z67_24205
Mixed, incl. DedA family, and OsmC/Ohr family: D0Z67_08400, D0Z67_08390, D0Z67_08385, D0Z67_08380, D0Z67_25490, D0Z67_25085, D0Z67_16070, D0Z67_16075, D0Z67_16080, D0Z67_16085, D0Z67_16090, D0Z67_24185, D0Z67_24190, D0Z67_24195, D0Z67_24200, D0Z67_24205
Mixed, incl. DedA family, and Glutamate decarboxylase: D0Z67_08400, D0Z67_16070, D0Z67_16075, D0Z67_16080, D0Z67_16085, D0Z67_16090
Mixed, incl. OsmC/Ohr family, and Mycobacterial 4 TMS phage holin, superfamily IV: D0Z67_24185, D0Z67_24190, D0Z67_24195, D0Z67_24200, D0Z67_24205
Mixed, incl. Potassium channel, voltage-dependent, beta subunit, KCNAB-related, and TrkA-C domain: D0Z67_00330, D0Z67_00325, D0Z67_00320, D0Z67_00315, proP-3
Mostly uncharacterized, incl. Sodium/solute symporter, and Activator: D0Z67_28170, D0Z67_01060, D0Z67_01055, D0Z67_01045, D0Z67_01040, D0Z67_20255, D0Z67_20260, D0Z67_20265, D0Z67_25790, D0Z67_25785, D0Z67_25780, D0Z67_25775, D0Z67_25770, D0Z67_22920, D0Z67_03170, D0Z67_03175, D0Z67_03185, D0Z67_03190, D0Z67_03195, D0Z67_03200, rocD, D0Z67_06065, D0Z67_06060, D0Z67_06055, D0Z67_06050, GCA_000725795_04142, D0Z67_09575, D0Z67_10185, D0Z67_10190, D0Z67_10195, D0Z67_22205, D0Z67_22180, D0Z67_21380, D0Z67_21385
Mixed, incl. Sodium/solute symporter, and Protein of unknown function DUF485: D0Z67_01060, D0Z67_01055, D0Z67_01045, D0Z67_01040, D0Z67_25790, D0Z67_25785, D0Z67_25780, D0Z67_25775, D0Z67_25770, D0Z67_03170, D0Z67_03175, D0Z67_03185, D0Z67_03190, D0Z67_03195, D0Z67_03200, rocD, D0Z67_06065, D0Z67_06060, D0Z67_06055, D0Z67_06050
Mixed, incl. Sodium/solute symporter, and Protein of unknown function DUF485: D0Z67_01060, D0Z67_01055, D0Z67_01045, D0Z67_01040, D0Z67_25790, D0Z67_25785, D0Z67_25780, D0Z67_25775, D0Z67_25770, D0Z67_06065, D0Z67_06060, D0Z67_06055, D0Z67_06050
Mixed, incl. Sodium ion transport, and ABC transporter transmembrane region: D0Z67_25790, D0Z67_25785, D0Z67_25780, D0Z67_25775, D0Z67_25770
Mixed, incl. Citrulline metabolic process, and Copper ion transport: D0Z67_03185, D0Z67_03190, D0Z67_03195, D0Z67_03200, rocD
Mixed, incl. Activator, and Signal transduction histidine kinase, sporulation regulator SpoOB: D0Z67_28170, D0Z67_20255, D0Z67_20260, D0Z67_20265, D0Z67_10185, D0Z67_10190, D0Z67_10195, D0Z67_22205, D0Z67_22180, D0Z67_21380, D0Z67_21385
Activator, and Signal transduction histidine kinase, sporulation regulator SpoOB: D0Z67_20255, D0Z67_20260, D0Z67_20265, D0Z67_22205, D0Z67_22180
Purine catabolism PurC-like domain, and Phosphatase: D0Z67_10185, D0Z67_10190, D0Z67_10195, D0Z67_21380, D0Z67_21385
Mixed, incl. DNA methylation on adenine, and Integrase-like, catalytic domain superfamily: D0Z67_14850, D0Z67_14795, D0Z67_14790, D0Z67_14785, D0Z67_27650, D0Z67_01425, D0Z67_18810, D0Z67_18815, D0Z67_18820, GCA_000725795_02755, D0Z67_25595, D0Z67_25585, D0Z67_06530, D0Z67_09815, D0Z67_09820, D0Z67_09825, D0Z67_09830, D0Z67_09835, D0Z67_09840, D0Z67_09845, D0Z67_09850, D0Z67_09855, D0Z67_09860, D0Z67_09865, D0Z67_09870, D0Z67_09875, D0Z67_09880, GCA_000725795_04206, D0Z67_23755, D0Z67_00235, D0Z67_00230
Mixed, incl. DNA methylation on adenine, and Endodeoxyribonuclease complex: D0Z67_14850, D0Z67_14795, D0Z67_14790, D0Z67_14785, D0Z67_27650, D0Z67_01425, D0Z67_18810, D0Z67_18815, D0Z67_18820, GCA_000725795_02755, D0Z67_25595, D0Z67_25585, D0Z67_06530, D0Z67_23755, D0Z67_00235, D0Z67_00230
DNA methylation on adenine, and Endodeoxyribonuclease complex: D0Z67_14850, D0Z67_27650, D0Z67_01425, D0Z67_18810, D0Z67_18815, D0Z67_18820, GCA_000725795_02755, D0Z67_06530, D0Z67_23755, D0Z67_00235, D0Z67_00230
DNA methylation on adenine, and DNA restriction-modification system: D0Z67_14850, D0Z67_01425, D0Z67_18810, D0Z67_18815, D0Z67_18820
Mostly uncharacterized, incl. Helix-turn-helix domain, and Protein of unknown function DUF2637: D0Z67_09815, D0Z67_09820, D0Z67_09825, D0Z67_09830, D0Z67_09835, D0Z67_09840, D0Z67_09845, D0Z67_09850, D0Z67_09855, D0Z67_09860, D0Z67_09865, D0Z67_09870
Mixed, incl. Protein of unknown function DUF2637, and FtsK domain: D0Z67_09830, D0Z67_09835, D0Z67_09840, D0Z67_09845, D0Z67_09850, D0Z67_09855, D0Z67_09860
DNA ligase activity, and Zinc finger found in FPG and IleRS: D0Z67_19895, ku, D0Z67_26165, ligA, mutM, lig, D0Z67_09555, D0Z67_00480, D0Z67_24555, D0Z67_24560
